Pentose phosphate pathway in Steatornis caripensis

Class: Carbohydrate degradation. Proteins placed by automatic annotation (unreviewed entries).

Sub-pathway: D-glyceraldehyde 3-phosphate and beta-D-fructose 6-phosphate from D-ribose 5-phosphate and D-xylulose 5-phosphate (non-oxidative stage)
Step 2 of 3: transaldolase (EC 2.2.1.2). Genes: Taldo1 (STECAR_R13532, A0A7K6WZY1)
  D-sedoheptulose 7-phosphate + D-glyceraldehyde 3-phosphate = D-erythrose 4-phosphate + beta-D-fructose 6-phosphate [RHEA:17053]

Sub-pathway: D-ribulose 5-phosphate from D-glucose 6-phosphate (oxidative stage)
Step 2 of 3: 6-phosphogluconolactonase (EC 3.1.1.31); glucose-6-phosphate dehydrogenase (NADP(+)) (EC 1.1.1.49); glucose-6-phosphate dehydrogenase [NAD(P)(+)] (EC 1.1.1.363); glucose 1-dehydrogenase [NAD(P)(+)] (EC 1.1.1.47). Genes: H6pd (STECAR_R13968, A0A7K6WLP9)
  6-phospho-D-glucono-1,5-lactone + H2O = 6-phospho-D-gluconate + H(+) [RHEA:12556]
  D-glucose 6-phosphate + NADP(+) = 6-phospho-D-glucono-1,5-lactone + NADPH + H(+) [RHEA:15841]
  D-glucose 6-phosphate + NAD(+) = 6-phospho-D-glucono-1,5-lactone + NADH + H(+) [RHEA:38215]
  D-glucosamine 6-phosphate + NADP(+) = 2-amino-2-deoxy-6-phospho-D-glucono-1,5-lactone + NADPH + 2 H(+) [RHEA:62088]
  2-deoxy-D-glucose 6-phosphate + NAD(+) = 2-deoxy-6-phospho-D-glucono-1,5-lactone + NADH + H(+) [RHEA:62064]
  D-glucose 6-sulfate + NADP(+) = 6-sulfo-D-glucono-1,5-lactone + NADPH + H(+) [RHEA:62080]
  D-galactose 6-phosphate + NADP(+) = 6-phospho-D-galactono-1,5-lactone + NADPH + H(+) [RHEA:62072]
  D-glucose + NADP(+) = D-glucono-1,5-lactone + NADPH + H(+) [RHEA:14405]
  D-glucose + NAD(+) = D-glucono-1,5-lactone + NADH + H(+) [RHEA:14293]
  D-galactose 6-phosphate + NAD(+) = 6-phospho-D-galactono-1,5-lactone + NADH + H(+) [RHEA:62076]
  2-deoxy-D-glucose 6-phosphate + NADP(+) = 2-deoxy-6-phospho-D-glucono-1,5-lactone + NADPH + H(+) [RHEA:62068]
Step 3 of 3: phosphogluconate dehydrogenase (NADP(+)-dependent, decarboxylating) (EC 1.1.1.44). Genes: Pgd (STECAR_R07664, A0A7K6WG79)
  6-phospho-D-gluconate + NADP(+) = D-ribulose 5-phosphate + CO2 + NADPH [RHEA:10116]

Not placed at a step:
Other members. Genes: Rpia (STECAR_R08640, A0A7K6WII0)
